Organism: Citrus clementina
Source: MapMan bin assignment (PLAZA 5.0)

Component SMU1 (1):
- LOC18055751 (suppressor of mec-8 and unc-52 protein homolog 1)

Component SMU2 (1):
LOC18054729

MapMan bin: RNA processing > pre-mRNA splicing > spliceosome-associated non-snRNP factor activities > SMU splicing factor complex
Identifier: 16.2.6.10
Parent bin: RNA processing > pre-mRNA splicing > spliceosome-associated non-snRNP factor activities
Child terms with annotated genes: RNA processing > pre-mRNA splicing > spliceosome-associated non-snRNP factor activities > SMU splicing factor complex > component SMU1 (1); RNA processing > pre-mRNA splicing > spliceosome-associated non-snRNP factor activities > SMU splicing factor complex > component SMU2 (1)
